A KEGG organism pathway
Organism: Pandoraea norimbergensis (Prokaryotes > Bacteria > Betaproteobacteria > Pandoraea)
Projected from a reference pathway through KEGG orthologs, so not all of it need apply to this organism.

## Reactions
2-Oxo-3-hydroxy-4-phosphobutanoate <=> O-Phospho-4-hydroxy-L-threonine. O-Phospho-4-hydroxy-L-threonine + 2-Oxoglutarate <=> 2-Oxo-3-hydroxy-4-phosphobutanoate + L-Glutamate (R05085, EC 2.6.1.52). Catalysed by phosphoserine aminotransferase: AT302_00810.
3-Amino-2-oxopropyl phosphate => Pyridoxine phosphate. 3-Amino-2-oxopropyl phosphate + 1-Deoxy-D-xylulose 5-phosphate <=> Pyridoxine phosphate + Orthophosphate + 2 H2O (R05838, EC 2.6.99.2). Catalysed by pyridoxine 5-phosphate synthase: AT302_03625.
Pyridoxine phosphate => Pyridoxal phosphate. Pyridoxine phosphate + Oxygen <=> Hydrogen peroxide + Pyridoxal phosphate (R00278, EC 1.4.3.5). Catalysed by pyridoxamine 5'-phosphate oxidase: AT302_14320.
O-Phospho-4-hydroxy-L-threonine => 4-Hydroxy-L-threonine. O-Phospho-4-hydroxy-L-threonine + H2O <=> 4-Hydroxy-L-threonine + Orthophosphate (R05086, EC 4.2.3.1). Catalysed by threonine synthase: AT302_10835, AT302_22600.
Pyridoxal => Pyridoxal phosphate. ATP + Pyridoxal <=> ADP + Pyridoxal phosphate (R00174, EC 2.7.1.35). Catalysed by pyridoxine kinase: AT302_23640.
Pyridoxine <=> Pyridoxal. Pyridoxine + Oxygen <=> Pyridoxal + Hydrogen peroxide (R01711, EC 1.4.3.5). Catalysed by pyridoxamine 5'-phosphate oxidase: AT302_14320.
Pyridoxine => Pyridoxine phosphate. ATP + Pyridoxine <=> ADP + Pyridoxine phosphate (R01909, EC 2.7.1.35). Catalysed by pyridoxine kinase: AT302_23640.
Pyridoxamine phosphate => Pyridoxal phosphate. Pyridoxamine phosphate + H2O + Oxygen <=> Pyridoxal phosphate + Ammonia + Hydrogen peroxide (R00277, EC 1.4.3.5). Catalysed by pyridoxamine 5'-phosphate oxidase: AT302_14320.
Pyridoxamine <=> Pyridoxal. Pyridoxamine + H2O + Oxygen <=> Pyridoxal + Ammonia + Hydrogen peroxide (R01710, EC 1.4.3.5). Catalysed by pyridoxamine 5'-phosphate oxidase: AT302_14320.
Pyridoxamine => Pyridoxamine phosphate. ATP + Pyridoxamine <=> ADP + Pyridoxamine phosphate (R02493, EC 2.7.1.35). Catalysed by pyridoxine kinase: AT302_23640.

This pathway is Vitamin B6 metabolism - Pandoraea norimbergensis.
KEGG pathway pnr00750
Class: Metabolism > Metabolism of cofactors and vitamins
